Organism: Glycine max
Source: MapMan bin assignment (MapMan store resource 533)

Chaperone (2):
- LOC100801569 (probable 26S proteasome regulatory subunit p27)
- LOC100803329 (probable 26S proteasome regulatory subunit p27)

Chaperone (2):
LOC100795610, LOC100499930

MapMan bin: Protein homeostasis > ubiquitin-proteasome system > 26S proteasome > 19S regulatory particle > assembly
Identifier: 19.2.5.2.3
Parent bin: Protein homeostasis > ubiquitin-proteasome system > 26S proteasome > 19S regulatory particle
Child terms with annotated genes: Protein homeostasis > ubiquitin-proteasome system > 26S proteasome > 19S regulatory particle > assembly > chaperone (NAS2) (2); Protein homeostasis > ubiquitin-proteasome system > 26S proteasome > 19S regulatory particle > assembly > chaperone (NAS6) (2)
